EMBL GEMs Gilvimarinus chinensis DSM 19667: Cysteine Metabolism
Organism: Gilvimarinus chinensis DSM 19667
15 reactions and 20 genes.
The model file names no subsystems; reactions are grouped by the subsystem or pathway that their identifiers have in BiGG, VMH, KEGG or MetaCyc, so a group may be only a fragment of its pathway.

reaction | equation | compartment | EC | gene rule | PMID
AMPTASECG: Alanyl aminopeptidase (cys-gly) | Cys-Gly + H2O → L-Cysteine + Glycine | cytosol | 3.4.13.18 | WP_020209374.1 or WP_020209390.1 or WP_020209630.1 | -
AHSERL4: Cysteine synthase  Thiosulfate | O-Acetyl-L-serine + Reduced thioredoxin + Thiosulfate ⇌ Acetate + L-Cysteine + H+ + Sulfite + Oxidized thioredoxin | cytosol | 2.5.1.47, 2.5.1.49, 4.2.99.8 | WP_020209312.1 | -
CYSDS: Cysteine Desulfhydrase | L-Cysteine + H2O → Hydrogen sulfide + Ammonium + Pyruvate | cytosol | 4.4.1.8 | WP_020209703.1 | -
CYSS: Cysteine synthase | O-Acetyl-L-serine + Hydrogen sulfide → Acetate + L-Cysteine + H+ | cytosol | 2.5.1.65 | WP_020209312.1 or WP_020210491.1 | -
CYSDSF: Cysteine desulfurase | L-Cysteine → L-Alanine + Sulfur | cytosol | - | WP_020209390.1 | -
CYSS_2: Cysteine synthase | O-Acetyl-L-serine + Hydrogen sulfide → Acetate + L-Cysteine | cytosol | 2.5.1.47, 2.5.1.65 | WP_020209312.1 | -
SULR: Sulfite reductase  NADPH2 | 5 H+ + 3 NADPH + Sulfite → 3 H2O + Hydrogen sulfide + 3 NADP+ | cytosol | 1.8.1.2 | WP_020210313.1 | -
SADT2: Sulfate adenyltransferase | ATP + GTP + H2O + Sulfate → Adenosine 5'-phosphosulfate + GDP + Phosphate + Diphosphate | cytosol | 2.7.7.4 | WP_020210813.1 or (WP_020209504.1 and WP_020209505.1) | -
ADSK: Adenylyl-sulfate kinase | Adenosine 5'-phosphosulfate + ATP → ADP + H+ + 3'-Phosphoadenylyl sulfate | cytosol | 2.7.1.25 | WP_020207903.1 or WP_051084025.1 | -
PAPSR: Phosphoadenylyl-sulfate reductase (thioredoxin) | 3'-Phosphoadenylyl sulfate + Reduced thioredoxin → 2 H+ + Adenosine 3',5'-bisphosphate + Sulfite + Oxidized thioredoxin | cytosol | 1.8.4.8 | WP_020209577.1 or WP_020210997.1 | -
BPNT: 3',5'-bisphosphate nucleotidase | H2O + Adenosine 3',5'-bisphosphate → AMP + Phosphate | cytosol | 3.1.3.7 | WP_020207904.1 | -
PAPSR2: Phosphoadenylyl-sulfate reductase (glutaredoxin) | Glutaredoxin (reduced) + 3'-Phosphoadenylyl sulfate → Glutaredoxin (oxidized) + 2 H+ + Adenosine 3',5'-bisphosphate + Sulfite | cytosol | 1.8.4.8 | WP_020207689.1 or WP_020210526.1 | -
SERAT: Serine O-acetyltransferase | Acetyl-CoA + L-Serine ⇌ O-Acetyl-L-serine + CoA | cytosol | 2.3.1.30 | WP_020210801.1 or WP_026286950.1 | -
SLCYSS: O-acetyl-L-serine sulfhydrylase | O-Acetyl-L-serine + Thiosulfate → Acetate + S-Sulfo-L-cysteine | cytosol | 2.5.1.47 | WP_020209312.1 or WP_020209469.1 | -
SCYSSL: S-sulfo-L-cysteine sulfite lyase | 2 Reduced glutathione + S-Sulfo-L-cysteine → L-Cysteine + Oxidized glutathione + H+ + Sulfite | cytosol | - | - | -

Genes: WP_020207903.1, WP_051084025.1, WP_020209312.1, WP_020209374.1, WP_020209390.1, WP_020209630.1, WP_020207904.1, WP_020209703.1, WP_020210491.1, WP_020209577.1, WP_020210997.1, WP_020207689.1, WP_020210526.1, WP_020210813.1, WP_020209504.1, WP_020209505.1, WP_020210801.1, WP_026286950.1, WP_020209469.1, WP_020210313.1